Cell Envelope Biosynthesis in Paraburkholderia acidipaludis NBRC 101816
Subsystem of EMBL GEMs Paraburkholderia acidipaludis NBRC 101816, a genome-scale metabolic model of Paraburkholderia acidipaludis NBRC 101816. It holds 119 reactions and 58 genes.
The model file names no subsystems; reactions are grouped by the subsystem or pathway that their identifiers have in BiGG, VMH, KEGG or MetaCyc, so a group may be only a fragment of its pathway.

1. 3-oxoacyl-[acyl-carrier-protein] reductase (n-C4:0), EC 1.1.1.100
   Acetoacetyl-ACP + H+ + Nicotinamide adenine dinucleotide phosphate - reduced <=> (3R)-3-Hydroxyacyl-[acyl-carrier protein] + Nicotinamide adenine dinucleotide phosphate  (cytosol)
   Genes: WP_027795200.1 or WP_027795261.1 or WP_027795493.1 or WP_027795677.1 or WP_027795881.1 or WP_027796925.1

2. 3-hydroxyacyl-[acyl-carrier-protein] dehydratase (n-C4:0), EC 4.2.1.58
   (3R)-3-Hydroxyacyl-[acyl-carrier protein] => But-2-enoyl-[acyl-carrier protein] + H2O  (cytosol)
   Genes: WP_027793623.1

3. Enoyl-[acyl-carrier-protein] reductase (NADH) (n-C4:0), EC 2.3.1.-
   But-2-enoyl-[acyl-carrier protein] + H+ + Nicotinamide adenine dinucleotide - reduced => Butyryl-ACP (n-C4:0ACP) + Nicotinamide adenine dinucleotide  (cytosol)
   Genes: WP_027793317.1 or WP_027793570.1 or WP_043203732.1

4. 3-oxoacyl-[acyl-carrier-protein] synthase (n-C6:0), EC 2.3.1.86
   Butyryl-ACP (n-C4:0ACP) + H+ + Malonyl-[acyl-carrier protein] => 3-Oxohexanoyl-[acyl-carrier protein] + Acyl carrier protein + CO2  (cytosol)
   Genes: WP_027795260.1 or WP_027795263.1 or WP_027797187.1

5. 3-oxoacyl-[acyl-carrier-protein] reductase (n-C6:0), EC 2.3.1.86
   3-Oxohexanoyl-[acyl-carrier protein] + H+ + Nicotinamide adenine dinucleotide phosphate - reduced <=> (R)-3-Hydroxyhexanoyl-[acyl-carrier protein] + Nicotinamide adenine dinucleotide phosphate  (cytosol)
   Genes: WP_027795200.1 or WP_027795261.1 or WP_027795493.1 or WP_027795677.1 or WP_027795881.1 or WP_027796925.1

6. 3-hydroxyacyl-[acyl-carrier-protein] dehydratase (n-C6:0), EC 4.2.1.59
   (R)-3-Hydroxyhexanoyl-[acyl-carrier protein] => H2O + Trans-Hex-2-enoyl-[acyl-carrier protein]  (cytosol)
   Genes: WP_027793623.1

7. Enoyl-[acyl-carrier-protein] reductase (NADH) (n-C6:0), EC 2.3.1.-
   H+ + Nicotinamide adenine dinucleotide - reduced + Trans-Hex-2-enoyl-[acyl-carrier protein] => Hexanoyl-ACP (n-C6:0ACP) + Nicotinamide adenine dinucleotide  (cytosol)
   Genes: WP_027793317.1 or WP_027793570.1 or WP_043203732.1

8. 3-oxoacyl-[acyl-carrier-protein] synthase (n-C8:0), EC 2.3.1.86
   H+ + Hexanoyl-ACP (n-C6:0ACP) + Malonyl-[acyl-carrier protein] => 3-Oxooctanoyl-[acyl-carrier protein] + Acyl carrier protein + CO2  (cytosol)
   Genes: WP_027795260.1 or WP_027795263.1 or WP_027797187.1

9. 3-oxoacyl-[acyl-carrier-protein] reductase (n-C8:0), EC 2.3.1.86
   3-Oxooctanoyl-[acyl-carrier protein] + H+ + Nicotinamide adenine dinucleotide phosphate - reduced <=> (R)-3-Hydroxyoctanoyl-[acyl-carrier protein] + Nicotinamide adenine dinucleotide phosphate  (cytosol)
   Genes: WP_027795200.1 or WP_027795261.1 or WP_027795493.1 or WP_027795677.1 or WP_027795881.1 or WP_027796925.1

10. 3-hydroxyacyl-[acyl-carrier-protein] dehydratase (n-C8:0), EC 4.2.1.59
   (R)-3-Hydroxyoctanoyl-[acyl-carrier protein] => H2O + Trans-Oct-2-enoyl-[acyl-carrier protein]  (cytosol)
   Genes: WP_027793623.1

11. Enoyl-[acyl-carrier-protein] reductase (NADH) (n-C8:0), EC 2.3.1.-
   H+ + Nicotinamide adenine dinucleotide - reduced + Trans-Oct-2-enoyl-[acyl-carrier protein] => Nicotinamide adenine dinucleotide + Octanoyl-ACP (n-C8:0ACP)  (cytosol)
   Genes: WP_027793317.1 or WP_027793570.1 or WP_043203732.1

12. 3-oxoacyl-[acyl-carrier-protein] synthase (n-C10:0), EC 2.3.1.86
   H+ + Malonyl-[acyl-carrier protein] + Octanoyl-ACP (n-C8:0ACP) => 3-Oxodecanoyl-[acyl-carrier protein] + Acyl carrier protein + CO2  (cytosol)
   Genes: WP_027795260.1 or WP_027795263.1 or WP_027797187.1

13. 3-oxoacyl-[acyl-carrier-protein] reductase (n-C10:0), EC 2.3.1.86
   3-Oxodecanoyl-[acyl-carrier protein] + H+ + Nicotinamide adenine dinucleotide phosphate - reduced <=> (R)-3-Hydroxydecanoyl-[acyl-carrier protein] + Nicotinamide adenine dinucleotide phosphate  (cytosol)
   Genes: WP_027795200.1 or WP_027795261.1 or WP_027795493.1 or WP_027795677.1 or WP_027795881.1 or WP_027796925.1

14. 3-hydroxyacyl-[acyl-carrier-protein] dehydratase (n-C10:0), EC 4.2.1.59
   (R)-3-Hydroxydecanoyl-[acyl-carrier protein] => H2O + Trans-Dec-2-enoyl-[acyl-carrier protein]  (cytosol)
   Genes: WP_027793623.1

15. Enoyl-[acyl-carrier-protein] reductase (NADH) (n-C10:0), EC 2.3.1.-
   H+ + Nicotinamide adenine dinucleotide - reduced + Trans-Dec-2-enoyl-[acyl-carrier protein] => Decanoyl-ACP (n-C10:0ACP) + Nicotinamide adenine dinucleotide  (cytosol)
   Genes: WP_027793317.1 or WP_027793570.1 or WP_043203732.1

16. 3-oxoacyl-[acyl-carrier-protein] synthase (n-C12:0), EC 2.3.1.86
   Decanoyl-ACP (n-C10:0ACP) + H+ + Malonyl-[acyl-carrier protein] => 3-Oxododecanoyl-[acyl-carrier protein] + Acyl carrier protein + CO2  (cytosol)
   Genes: WP_027795260.1 or WP_027795263.1 or WP_027797187.1

17. 3-oxoacyl-[acyl-carrier-protein] reductase (n-C12:0), EC 2.3.1.86
   3-Oxododecanoyl-[acyl-carrier protein] + H+ + Nicotinamide adenine dinucleotide phosphate - reduced <=> (R)-3-Hydroxydodecanoyl-[acyl-carrier protein] + Nicotinamide adenine dinucleotide phosphate  (cytosol)
   Genes: WP_027795200.1 or WP_027795261.1 or WP_027795493.1 or WP_027795677.1 or WP_027795881.1 or WP_027796925.1

18. 3-hydroxyacyl-[acyl-carrier-protein] dehydratase (n-C12:0), EC 4.2.1.59
   (R)-3-Hydroxydodecanoyl-[acyl-carrier protein] => H2O + Trans-Dodec-2-enoyl-[acyl-carrier protein]  (cytosol)
   Genes: WP_027793623.1

19. Enoyl-[acyl-carrier-protein] reductase (NADH) (n-C12:0), EC 2.3.1.-
   H+ + Nicotinamide adenine dinucleotide - reduced + Trans-Dodec-2-enoyl-[acyl-carrier protein] => Dodecanoyl-ACP (n-C12:0ACP) + Nicotinamide adenine dinucleotide  (cytosol)
   Genes: WP_027793317.1 or WP_027793570.1 or WP_043203732.1

20. 3-oxoacyl-[acyl-carrier-protein] synthase (n-C14:0), EC 2.3.1.86
   Dodecanoyl-ACP (n-C12:0ACP) + H+ + Malonyl-[acyl-carrier protein] => 3-Oxotetradecanoyl-[acyl-carrier protein] + Acyl carrier protein + CO2  (cytosol)
   Genes: WP_027795260.1 or WP_027795263.1 or WP_027797187.1

21. 3-oxoacyl-[acyl-carrier-protein] reductase (n-C14:0), EC 2.3.1.86
   3-Oxotetradecanoyl-[acyl-carrier protein] + H+ + Nicotinamide adenine dinucleotide phosphate - reduced <=> (R)-3-Hydroxytetradecanoyl-[acyl-carrier protein] + Nicotinamide adenine dinucleotide phosphate  (cytosol)
   Genes: WP_027795200.1 or WP_027795261.1 or WP_027795493.1 or WP_027795677.1 or WP_027795881.1 or WP_027796925.1

22. 3-hydroxyacyl-[acyl-carrier-protein] dehydratase (n-C14:0), EC 4.2.1.59
   (R)-3-Hydroxytetradecanoyl-[acyl-carrier protein] => H2O + Trans-Tetradec-2-enoyl-[acyl-carrier protein]  (cytosol)
   Genes: WP_027793623.1

23. Enoyl-[acyl-carrier-protein] reductase (NADH) (n-C14:0), EC 2.3.1.-
   H+ + Nicotinamide adenine dinucleotide - reduced + Trans-Tetradec-2-enoyl-[acyl-carrier protein] => Myristoyl-ACP (n-C14:0ACP) + Nicotinamide adenine dinucleotide  (cytosol)
   Genes: WP_027793317.1 or WP_027793570.1 or WP_043203732.1

24. 3-oxoacyl-[acyl-carrier-protein] synthase (n-C16:0), EC 2.3.1.86
   H+ + Malonyl-[acyl-carrier protein] + Myristoyl-ACP (n-C14:0ACP) => 3-Oxohexadecanoyl-[acyl-carrier protein] + Acyl carrier protein + CO2  (cytosol)
   Genes: WP_027795260.1 or WP_027795263.1 or WP_027797187.1

25. 3-oxoacyl-[acyl-carrier-protein] reductase (n-C16:0), EC 2.3.1.86
   3-Oxohexadecanoyl-[acyl-carrier protein] + H+ + Nicotinamide adenine dinucleotide phosphate - reduced <=> R-3-hydroxypalmitoyl-[acyl-carrier protein] + Nicotinamide adenine dinucleotide phosphate  (cytosol)
   Genes: WP_027795200.1 or WP_027795261.1 or WP_027795493.1 or WP_027795677.1 or WP_027795881.1 or WP_027796925.1

26. 3-hydroxyacyl-[acyl-carrier-protein] dehydratase (n-C16:0), EC 4.2.1.59
   R-3-hydroxypalmitoyl-[acyl-carrier protein] => H2O + Trans-Hexadec-2-enoyl-[acyl-carrier protein]  (cytosol)
   Genes: WP_027793623.1

27. Enoyl-[acyl-carrier-protein] reductase (NADH) (n-C16:0), EC 1.3.1.9
   H+ + Nicotinamide adenine dinucleotide - reduced + Trans-Hexadec-2-enoyl-[acyl-carrier protein] => Nicotinamide adenine dinucleotide + Palmitoyl-ACP (n-C16:0ACP)  (cytosol)
   Genes: WP_027793317.1 or WP_027793570.1 or WP_043203732.1

28. 3-oxoacyl-[acyl-carrier-protein] synthase (n-C18:0), EC 2.3.1.41
   H+ + Malonyl-[acyl-carrier protein] + Palmitoyl-ACP (n-C16:0ACP) => 3-Oxooctadecanoyl-[acyl-carrier protein] + Acyl carrier protein + CO2  (cytosol)
   Genes: WP_027795260.1 or WP_027795263.1 or WP_027797187.1

29. 3-oxoacyl-[acyl-carrier-protein] reductase (n-C18:0), EC 1.1.1.100
   3-Oxooctadecanoyl-[acyl-carrier protein] + H+ + Nicotinamide adenine dinucleotide phosphate - reduced <=> (R)-3-Hydroxyoctadecanoyl-[acyl-carrier protein] + Nicotinamide adenine dinucleotide phosphate  (cytosol)
   Genes: WP_027795200.1 or WP_027795261.1 or WP_027795493.1 or WP_027795677.1 or WP_027795881.1 or WP_027796925.1

30. 3-hydroxyacyl-[acyl-carrier-protein] dehydratase (n-C18:0), EC 4.2.1.61
   (R)-3-Hydroxyoctadecanoyl-[acyl-carrier protein] => H2O + Trans-octadec-2-enoyl-[acyl-carrier protein]  (cytosol)
   Genes: WP_027793623.1

31. Enoyl-[acyl-carrier-protein] reductase (NADH) (n-C18:0), EC 1.3.1.9
   H+ + Nicotinamide adenine dinucleotide - reduced + Trans-octadec-2-enoyl-[acyl-carrier protein] => Nicotinamide adenine dinucleotide + Octadecanoyl-ACP (n-C18:0ACP)  (cytosol)
   Genes: WP_027793317.1 or WP_027793570.1 or WP_043203732.1

32. Enoyl-[acyl-carrier-protein] reductase (NADPH) (n-C18:0), EC 1.3.1.10
   H+ + Nicotinamide adenine dinucleotide phosphate - reduced + Trans-octadec-2-enoyl-[acyl-carrier protein] => Nicotinamide adenine dinucleotide phosphate + Octadecanoyl-ACP (n-C18:0ACP)  (cytosol)
   Genes: WP_027793317.1 or WP_027793570.1

33. Acyl-[acyl-carrier-protein] synthetase (n-C14:0), EC 6.2.1.20
   Acyl carrier protein + ATP + Tetradecanoate (n-C14:0) => AMP + Myristoyl-ACP (n-C14:0ACP) + Diphosphate  (cytosol)
   Genes: WP_027793422.1

34. Acyl-[acyl-carrier-protein] synthetase  (n-C14:1), EC 6.2.1.20
   Acyl carrier protein + ATP + Tetradecenoate (n-C14:1) => AMP + Diphosphate + Cis-tetradec-7-enoyl-[acyl-carrier protein] (n-C14:1)  (cytosol)
   Genes: WP_027793422.1

35. 3-oxoacyl-[acyl-carrier-protein] synthase (n-C16:1), EC 2.3.1.41
   H+ + Malonyl-[acyl-carrier protein] + Cis-tetradec-7-enoyl-[acyl-carrier protein] (n-C14:1) => 3-oxo-cis-palm-9-eoyl-[acyl-carrier protein] + Acyl carrier protein + CO2  (cytosol)
   Genes: WP_027795260.1 or WP_027795263.1 or WP_027797187.1

36. 3-oxoacyl-[acyl-carrier-protein] reductase (n-C16:1), EC 1.1.1.100
   3-oxo-cis-palm-9-eoyl-[acyl-carrier protein] + H+ + Nicotinamide adenine dinucleotide phosphate - reduced => (R)-3-hydroxy-cis-palm-9-eoyl-[acyl-carrier protein] + Nicotinamide adenine dinucleotide phosphate  (cytosol)
   Genes: WP_027795200.1 or WP_027795261.1 or WP_027795493.1 or WP_027795677.1 or WP_027795881.1 or WP_027796925.1

37. 3-hydroxyacyl-[acyl-carrier-protein] dehydratase (n-C16:1), EC 4.2.1.61
   (R)-3-hydroxy-cis-palm-9-eoyl-[acyl-carrier protein] => H2O + Trans-3-cis-9-palmitoleoyl-[acyl-carrier protein]  (cytosol)
   Genes: WP_027793623.1

38. Enoyl-[acyl-carrier-protein] reductase (NADH) (n-C16:1), EC 1.3.1.9
   H+ + Nicotinamide adenine dinucleotide - reduced + Trans-3-cis-9-palmitoleoyl-[acyl-carrier protein] => Cis-hexadec-9-enoyl-[acyl-carrier protein] (n-C16:1) + Nicotinamide adenine dinucleotide  (cytosol)
   Genes: WP_027793317.1 or WP_027793570.1 or WP_043203732.1

39. 3-oxoacyl-[acyl-carrier-protein] synthase (n-C18:1), EC 2.3.1.179
   H+ + Cis-hexadec-9-enoyl-[acyl-carrier protein] (n-C16:1) + Malonyl-[acyl-carrier protein] => 3-oxo-cis-vacc-11-enoyl-[acyl-carrier protein] + Acyl carrier protein + CO2  (cytosol)
   Genes: WP_027795260.1 or WP_027795263.1 or WP_027797187.1

40. 3-oxoacyl-[acyl-carrier-protein] reductase (n-C18:1), EC 1.1.1.100
   3-oxo-cis-vacc-11-enoyl-[acyl-carrier protein] + H+ + Nicotinamide adenine dinucleotide phosphate - reduced => (R)-3-hydroxy-cis-vacc-11-enoyl-[acyl-carrier protein] + Nicotinamide adenine dinucleotide phosphate  (cytosol)
   Genes: WP_027795200.1 or WP_027795261.1 or WP_027795493.1 or WP_027795677.1 or WP_027795881.1 or WP_027796925.1

41. 3-hydroxyacyl-[acyl-carrier-protein] dehydratase (n-C18:1), EC 4.2.1.61
   (R)-3-hydroxy-cis-vacc-11-enoyl-[acyl-carrier protein] => H2O + Trans-3-cis-11-vacceoyl-[acyl-carrier protein]  (cytosol)
   Genes: WP_027793623.1

42. Enoyl-[acyl-carrier-protein] reductase (NADH) (n-C18:1), EC 1.3.1.9
   H+ + Nicotinamide adenine dinucleotide - reduced + Trans-3-cis-11-vacceoyl-[acyl-carrier protein] => Nicotinamide adenine dinucleotide + Cis-octadec-11-enoyl-[acyl-carrier protein] (n-C18:1)  (cytosol)
   Genes: WP_027793317.1 or WP_027793570.1 or WP_043203732.1

43. Enoyl-[acyl-carrier-protein] reductase (NADPH) (n-C18:1), EC 1.3.1.10
   H+ + Nicotinamide adenine dinucleotide phosphate - reduced + Trans-3-cis-11-vacceoyl-[acyl-carrier protein] => Nicotinamide adenine dinucleotide phosphate + Cis-octadec-11-enoyl-[acyl-carrier protein] (n-C18:1)  (cytosol)
   Genes: WP_027793317.1 or WP_027793570.1

44. Acyl-[acyl-carrier-protein] synthetase  (n-C16:0), EC 6.2.1.20
   Acyl carrier protein + ATP + Hexadecanoate (n-C16:0) => AMP + Palmitoyl-ACP (n-C16:0ACP) + Diphosphate  (cytosol)
   Genes: WP_027793422.1

45. Acyl-[acyl-carrier-protein] synthetase  (n-C16:1)
   Acyl carrier protein + ATP + Hexadecenoate (n-C16:1) => AMP + Cis-hexadec-9-enoyl-[acyl-carrier protein] (n-C16:1) + Diphosphate  (cytosol)
   Genes: WP_027793422.1

46. Acyl-[acyl-carrier-protein] synthetase  (n-C18:1)
   Acyl carrier protein + ATP + Octadecenoate (n-C18:1) => AMP + Cis-octadec-11-enoyl-[acyl-carrier protein] (n-C18:1) + Diphosphate  (cytosol)
   Genes: WP_027793422.1

47. Acyl-[acyl-carrier-protein] synthetase  (n-C18:0), EC 6.2.1.20
   Acyl carrier protein + ATP + Octadecanoate (n-C18:0) => AMP + Octadecanoyl-ACP (n-C18:0ACP) + Diphosphate  (cytosol)
   Genes: WP_027793422.1

48. Acyl-[acyl-carrier-protein] synthetase  (n-C12:0), EC 6.2.1.
   Acyl carrier protein + ATP + Dodecanoate (n-C12:0) => AMP + Dodecanoyl-ACP (n-C12:0ACP) + Diphosphate  (cytosol)
   Genes: WP_027793422.1

49. Acyl-[acyl-carrier-protein] synthetase  (n-C10:0), EC 6.2.1.20
   Acyl carrier protein + ATP + Decanoate (n-C10:0) => AMP + Decanoyl-ACP (n-C10:0ACP) + Diphosphate  (cytosol)
   Genes: WP_027793422.1

50. Fatty-acyl-ACP hydrolase, EC 3.1.2.21
   Decanoyl-ACP (n-C10:0ACP) + H2O => Acyl carrier protein + Decanoate (n-C10:0) + H+  (cytosol)

51. Acyl-[acyl-carrier-protein] synthetase  (n-C8:0), EC 6.2.1.
   Acyl carrier protein + ATP + Octanoate (n-C8:0) => AMP + Octanoyl-ACP (n-C8:0ACP) + Diphosphate  (cytosol)
   Genes: WP_027793422.1

52. Fatty-acyl-ACP hydrolase, EC 3.1.2.21
   H2O + Octanoyl-ACP (n-C8:0ACP) => Acyl carrier protein + H+ + Octanoate (n-C8:0)  (cytosol)

53. Enoyl-[acyl-carrier-protein] reductase (NADPH) (n-C16:1), EC 1.3.1.10
   H+ + Nicotinamide adenine dinucleotide phosphate - reduced + Trans-3-cis-9-palmitoleoyl-[acyl-carrier protein] => Cis-hexadec-9-enoyl-[acyl-carrier protein] (n-C16:1) + Nicotinamide adenine dinucleotide phosphate  (cytosol)
   Genes: WP_027793317.1 or WP_027793570.1

54. Enoyl-[acyl-carrier-protein] reductase (NADPH) (n-C16:0), EC 1.3.1.10
   H+ + Nicotinamide adenine dinucleotide phosphate - reduced + Trans-Hexadec-2-enoyl-[acyl-carrier protein] => Nicotinamide adenine dinucleotide phosphate + Palmitoyl-ACP (n-C16:0ACP)  (cytosol)
   Genes: WP_027793317.1 or WP_027793570.1

55. Enoyl-[acyl-carrier-protein] reductase (NADPH) (n-C14:0), EC 2.3.1.86
   H+ + Nicotinamide adenine dinucleotide phosphate - reduced + Trans-Tetradec-2-enoyl-[acyl-carrier protein] => Myristoyl-ACP (n-C14:0ACP) + Nicotinamide adenine dinucleotide phosphate  (cytosol)
   Genes: WP_027793317.1 or WP_027793570.1

56. Enoyl-[acyl-carrier-protein] reductase (NADPH) (n-C12:0), EC 2.3.1.86
   H+ + Nicotinamide adenine dinucleotide phosphate - reduced + Trans-Dodec-2-enoyl-[acyl-carrier protein] => Dodecanoyl-ACP (n-C12:0ACP) + Nicotinamide adenine dinucleotide phosphate  (cytosol)
   Genes: WP_027793317.1 or WP_027793570.1

57. Enoyl-[acyl-carrier-protein] reductase (NADPH) (n-C10:0), EC 2.3.1.86
   H+ + Nicotinamide adenine dinucleotide phosphate - reduced + Trans-Dec-2-enoyl-[acyl-carrier protein] => Decanoyl-ACP (n-C10:0ACP) + Nicotinamide adenine dinucleotide phosphate  (cytosol)
   Genes: WP_027793317.1 or WP_027793570.1

58. Trans-2-decenoyl-ACP isomerase
   Trans-Dec-2-enoyl-[acyl-carrier protein] <=> Cis-dec-3-enoyl-[acyl-carrier protein] (n-C10:1)  (cytosol)

59. 3-oxoacyl-[acyl-carrier-protein] synthase (n-C12:1), EC 2.3.1.41
   Cis-dec-3-enoyl-[acyl-carrier protein] (n-C10:1) + H+ + Malonyl-[acyl-carrier protein] => 3-oxo-cis-dodec-5-enoyl-[acyl-carrier protein] + Acyl carrier protein + CO2  (cytosol)
   Genes: WP_027795260.1 or WP_027795263.1 or WP_027797187.1

60. 3-oxoacyl-[acyl-carrier-protein] reductase (n-C12:1), EC 1.1.1.100
   3-oxo-cis-dodec-5-enoyl-[acyl-carrier protein] + H+ + Nicotinamide adenine dinucleotide phosphate - reduced => (R)-3-hydroxy-cis-dodec-5-enoyl-[acyl-carrier protein] + Nicotinamide adenine dinucleotide phosphate  (cytosol)
   Genes: WP_027795200.1 or WP_027795261.1 or WP_027795493.1 or WP_027795677.1 or WP_027795881.1 or WP_027796925.1

61. 3-hydroxyacyl-[acyl-carrier-protein] dehydratase (n-C12:1), EC 4.2.1.61
   (R)-3-hydroxy-cis-dodec-5-enoyl-[acyl-carrier protein] => H2O + Trans-3-cis-5-dodecenoyl-[acyl-carrier protein]  (cytosol)
   Genes: WP_027793623.1

62. Enoyl-[acyl-carrier-protein] reductase (NADH) (n-C12:1), EC 1.3.1.9
   H+ + Nicotinamide adenine dinucleotide - reduced + Trans-3-cis-5-dodecenoyl-[acyl-carrier protein] => Cis-dodec-5-enoyl-[acyl-carrier protein] (n-C12:1) + Nicotinamide adenine dinucleotide  (cytosol)
   Genes: WP_027793317.1 or WP_027793570.1 or WP_043203732.1

63. 3-oxoacyl-[acyl-carrier-protein] synthase (n-C14:1), EC 2.3.1.41
   Cis-dodec-5-enoyl-[acyl-carrier protein] (n-C12:1) + H+ + Malonyl-[acyl-carrier protein] => 3-oxo-cis-myristol-7-eoyl-[acyl-carrier protein] + Acyl carrier protein + CO2  (cytosol)
   Genes: WP_027795260.1 or WP_027795263.1 or WP_027797187.1

64. 3-oxoacyl-[acyl-carrier-protein] reductase (n-C14:1), EC 1.1.1.100
   3-oxo-cis-myristol-7-eoyl-[acyl-carrier protein] + H+ + Nicotinamide adenine dinucleotide phosphate - reduced => (R)-3-hydroxy-cis-myristol-7-eoyl-[acyl-carrier protein] + Nicotinamide adenine dinucleotide phosphate  (cytosol)
   Genes: WP_027795200.1 or WP_027795261.1 or WP_027795493.1 or WP_027795677.1 or WP_027795881.1 or WP_027796925.1

65. 3-hydroxyacyl-[acyl-carrier-protein] dehydratase (n-C14:1), EC 4.2.1.61
   (R)-3-hydroxy-cis-myristol-7-eoyl-[acyl-carrier protein] => H2O + Trans-3-cis-7-myristoleoyl-[acyl-carrier protein]  (cytosol)
   Genes: WP_027793623.1

66. Enoyl-[acyl-carrier-protein] reductase (NADH) (n-C14:1), EC 1.3.1.9
   H+ + Nicotinamide adenine dinucleotide - reduced + Trans-3-cis-7-myristoleoyl-[acyl-carrier protein] => Nicotinamide adenine dinucleotide + Cis-tetradec-7-enoyl-[acyl-carrier protein] (n-C14:1)  (cytosol)
   Genes: WP_027793317.1 or WP_027793570.1 or WP_043203732.1

67. Enoyl-[acyl-carrier-protein] reductase (NADPH) (n-C14:1), EC 1.3.1.10
   H+ + Nicotinamide adenine dinucleotide phosphate - reduced + Trans-3-cis-7-myristoleoyl-[acyl-carrier protein] => Nicotinamide adenine dinucleotide phosphate + Cis-tetradec-7-enoyl-[acyl-carrier protein] (n-C14:1)  (cytosol)
   Genes: WP_027793317.1 or WP_027793570.1

68. Enoyl-[acyl-carrier-protein] reductase (NADPH) (n-C12:1), EC 1.3.1.10
   H+ + Nicotinamide adenine dinucleotide phosphate - reduced + Trans-3-cis-5-dodecenoyl-[acyl-carrier protein] => Cis-dodec-5-enoyl-[acyl-carrier protein] (n-C12:1) + Nicotinamide adenine dinucleotide phosphate  (cytosol)
   Genes: WP_027793317.1 or WP_027793570.1

69. Enoyl-[acyl-carrier-protein] reductase (NADPH) (n-C8:0), EC 2.3.1.86
   H+ + Nicotinamide adenine dinucleotide phosphate - reduced + Trans-Oct-2-enoyl-[acyl-carrier protein] => Nicotinamide adenine dinucleotide phosphate + Octanoyl-ACP (n-C8:0ACP)  (cytosol)
   Genes: WP_027793317.1 or WP_027793570.1

70. Enoyl-[acyl-carrier-protein] reductase (NADPH) (n-C6:0), EC 2.3.1.86
   H+ + Nicotinamide adenine dinucleotide phosphate - reduced + Trans-Hex-2-enoyl-[acyl-carrier protein] => Hexanoyl-ACP (n-C6:0ACP) + Nicotinamide adenine dinucleotide phosphate  (cytosol)
   Genes: WP_027793317.1 or WP_027793570.1

71. Enoyl-[acyl-carrier-protein] reductase (NADPH) (n-C4:0), EC 2.3.1.86
   But-2-enoyl-[acyl-carrier protein] + H+ + Nicotinamide adenine dinucleotide phosphate - reduced => Butyryl-ACP (n-C4:0ACP) + Nicotinamide adenine dinucleotide phosphate  (cytosol)
   Genes: WP_027793317.1 or WP_027793570.1

72. D-alanine-D-alanine ligase (reversible), EC 6.3.2.4
   2 D-Alanine + ATP <=> ADP + D-Alanyl-D-alanine + H+ + Phosphate  (cytosol)
   Genes: WP_027794412.1

73. UDP-N-acetylmuramoyl-L-alanyl-D-glutamyl-meso-2,6-diaminopimeloyl-D-alanyl-D-alanine synthetase, EC 6.3.2.10
   D-Alanyl-D-alanine + ATP + UDP-N-acetylmuramoyl-L-alanyl-D-gamma-glutamyl-meso-2,6-diaminopimelate => ADP + H+ + Phosphate + UDP-N-acetylmuramoyl-L-alanyl-D-glutamyl-meso-2,6-diaminopimeloyl-D-alanyl-D-alanine  (cytosol)
   Genes: WP_027794418.1

74. Phospho-N-acetylmuramoyl-pentapeptide-transferase (meso-2,6-diaminopimelate), EC 2.7.8.13
   Undecaprenyl phosphate + UDP-N-acetylmuramoyl-L-alanyl-D-glutamyl-meso-2,6-diaminopimeloyl-D-alanyl-D-alanine => Undecaprenyl-diphospho-N-acetylmuramoyl-L-alanyl-D-glutamyl-meso-2,6-diaminopimeloyl-D-alanyl-D-alanine + UMP  (cytosol)
   Genes: WP_027794417.1

75. UDP-N-acetylglucosamine-N-acetylmuramyl-(pentapeptide)pyrophosphoryl-undecaprenol N-acetylglucosamine transferase, EC 2.4.1.227
   UDP-N-acetyl-D-glucosamine + Undecaprenyl-diphospho-N-acetylmuramoyl-L-alanyl-D-glutamyl-meso-2,6-diaminopimeloyl-D-alanyl-D-alanine => H+ + Undecaprenyl-diphospho-N-acetylmuramoyl-(N-acetylglucosamine)-L-ala-D-glu-meso-2,6-diaminopimeloyl-D-ala-D-ala + UDP  (cytosol)
   Genes: WP_027794414.1

76. Ethanolamine ammonia-lyase, EC 4.3.1.7
   Ethanolamine => Acetaldehyde + Ammonium  (cytosol)
   Genes: WP_027793174.1 and WP_027793175.1

77. Fatty-acid-CoA ligase (decanoate transport via vectoral Co-A coupling)
   ATP [cytosol] + Coenzyme A [cytosol] + Decanoate (n-C10:0) [periplasm] + H+ [periplasm] => AMP [cytosol] + Decanoyl-CoA (n-C10:0CoA) [cytosol] + H+ [cytosol] + Diphosphate [cytosol]
   Genes: WP_027793063.1 or WP_027794817.1 or WP_027794822.1 or WP_027796392.1 or WP_027796541.1 or WP_027797918.1 or WP_084168418.1

78. Fatty-acid-CoA ligase (dodecanoate transport via vectoral Co-A coupling)
   ATP [cytosol] + Coenzyme A [cytosol] + Dodecanoate (n-C12:0) [periplasm] + H+ [periplasm] => AMP [cytosol] + Dodecanoyl-CoA (n-C12:0CoA) [cytosol] + H+ [cytosol] + Diphosphate [cytosol]
   Genes: WP_027793063.1 or WP_027794817.1 or WP_027794822.1 or WP_027796392.1 or WP_027796541.1 or WP_027797918.1 or WP_084168418.1

79. Fatty-acid-CoA ligase (tetradecanoate transport via vectoral Co-A coupling)
   ATP [cytosol] + Coenzyme A [cytosol] + H+ [periplasm] + Tetradecanoate (n-C14:0) [periplasm] => AMP [cytosol] + H+ [cytosol] + Diphosphate [cytosol] + Tetradecanoyl-CoA (n-C14:0CoA) [cytosol]
   Genes: WP_027793063.1 or WP_027794817.1 or WP_027794822.1 or WP_027796392.1 or WP_027796541.1 or WP_027797918.1 or WP_084168418.1

80. Fatty-acid-CoA thioesterase (tetradecanoate), EC 3.1.2.2
   H2O + Tetradecanoyl-CoA (n-C14:0CoA) => Coenzyme A + H+ + Tetradecanoate (n-C14:0)  (cytosol)
   Genes: WP_043202214.1

81. Fatty-acid-CoA ligase (tetradecenoate transport via vectoral Co-A coupling)
   ATP [cytosol] + Coenzyme A [cytosol] + H+ [periplasm] + Tetradecenoate (n-C14:1) [periplasm] => AMP [cytosol] + H+ [cytosol] + Diphosphate [cytosol] + Tetradecenoyl-CoA (n-C14:1CoA) [cytosol]
   Genes: WP_027793063.1 or WP_027796392.1 or WP_027796541.1 or WP_027797918.1 or WP_084168418.1

82. Fatty-acid-CoA ligase (hexadecanoate transport via vectoral Co-A coupling)
   ATP [cytosol] + Coenzyme A [cytosol] + H+ [periplasm] + Hexadecanoate (n-C16:0) [periplasm] => AMP [cytosol] + H+ [cytosol] + Palmitoyl-CoA (n-C16:0CoA) [cytosol] + Diphosphate [cytosol]
   Genes: WP_027793063.1 or WP_027794817.1 or WP_027794822.1 or WP_027796392.1 or WP_027796541.1 or WP_027797918.1 or WP_084168418.1

83. Fatty-acid-CoA thioesterase (hexadecanoate), EC 3.1.2.22
   H2O + Palmitoyl-CoA (n-C16:0CoA) => Coenzyme A + H+ + Hexadecanoate (n-C16:0)  (cytosol)
   Genes: WP_043202214.1

84. Fatty-acid-CoA ligase (hexadecenoate transport via vectoral Co-A coupling)
   ATP [cytosol] + Coenzyme A [cytosol] + H+ [periplasm] + Hexadecenoate (n-C16:1) [periplasm] => AMP [cytosol] + H+ [cytosol] + Hexadecenoyl-CoA (n-C16:1CoA) [cytosol] + Diphosphate [cytosol]
   Genes: WP_027793063.1 or WP_027796392.1 or WP_027796541.1 or WP_027797918.1 or WP_084168418.1

85. Fatty-acid-CoA thioesterase (hexadecenoate)
   H2O + Hexadecenoyl-CoA (n-C16:1CoA) => Coenzyme A + H+ + Hexadecenoate (n-C16:1)  (cytosol)
   Genes: WP_043202214.1

86. Fatty-acid-CoA ligase (octadecanoate transport via vectoral Co-A coupling)
   ATP [cytosol] + Coenzyme A [cytosol] + H+ [periplasm] + Octadecanoate (n-C18:0) [periplasm] => AMP [cytosol] + H+ [cytosol] + Diphosphate [cytosol] + Stearoyl-CoA (n-C18:0CoA) [cytosol]
   Genes: WP_027793063.1 or WP_027796392.1 or WP_027796541.1 or WP_027797918.1 or WP_084168418.1

87. Fatty-acid-CoA ligase (octadecenoate transport via vectoral Co-A coupling)
   ATP [cytosol] + Coenzyme A [cytosol] + H+ [periplasm] + Octadecenoate (n-C18:1) [periplasm] => AMP [cytosol] + H+ [cytosol] + Octadecenoyl-CoA (n-C18:1CoA) [cytosol] + Diphosphate [cytosol]
   Genes: WP_027793063.1 or WP_027796392.1 or WP_027796541.1 or WP_027797918.1 or WP_084168418.1

88. Fatty-acid-CoA ligase (hexanoate transport via vectoral Co-A coupling)
   ATP [cytosol] + Coenzyme A [cytosol] + H+ [periplasm] + Hexanoate (n-C6:0) [periplasm] => AMP [cytosol] + H+ [cytosol] + Hexanoyl-CoA (n-C6:0CoA) [cytosol] + Diphosphate [cytosol]
   Genes: WP_027793063.1 or WP_027794817.1 or WP_027794822.1 or WP_027796392.1 or WP_027796541.1 or WP_027797918.1 or WP_084168418.1

89. Fatty-acid-CoA ligase (octanoate transport via vectoral Co-A coupling)
   ATP [cytosol] + Coenzyme A [cytosol] + H+ [periplasm] + Octanoate (n-C8:0) [periplasm] => AMP [cytosol] + H+ [cytosol] + Octanoyl-CoA (n-C8:0CoA) [cytosol] + Diphosphate [cytosol]
   Genes: WP_027793063.1 or WP_027794817.1 or WP_027794822.1 or WP_027796392.1 or WP_027796541.1 or WP_027797918.1 or WP_084168418.1

90. Glucosamine-1-phosphate N-acetyltransferase, EC 2.3.1.157
   Acetyl-CoA + D-Glucosamine 1-phosphate => N-Acetyl-D-glucosamine 1-phosphate + Coenzyme A + H+  (cytosol)
   Genes: WP_027792945.1 or WP_027795130.1

91. UDP-N-acetylglucosamine diphosphorylase, EC 2.7.7.23
   N-Acetyl-D-glucosamine 1-phosphate + H+ + UTP => Diphosphate + UDP-N-acetyl-D-glucosamine  (cytosol)
   Genes: WP_027792945.1 or WP_027795130.1

92. UDP-N-acetylglucosamine 1-carboxyvinyltransferase, EC 2.5.1.7
   Phosphoenolpyruvate + UDP-N-acetyl-D-glucosamine => Phosphate + UDP-N-acetyl-3-O-(1-carboxyvinyl)-D-glucosamine  (cytosol)
   Genes: WP_027797344.1

93. UDP-N-acetylenolpyruvoylglucosamine reductase, EC 1.3.1.98
   H+ + Nicotinamide adenine dinucleotide phosphate - reduced + UDP-N-acetyl-3-O-(1-carboxyvinyl)-D-glucosamine => Nicotinamide adenine dinucleotide phosphate + UDP-N-acetylmuramate  (cytosol)
   Genes: WP_027795745.1

94. UDP-N-acetylmuramoyl-L-alanine synthetase, EC 6.3.2.8
   L-Alanine + ATP + UDP-N-acetylmuramate => ADP + H+ + Phosphate + UDP-N-acetylmuramoyl-L-alanine  (cytosol)
   Genes: WP_027794413.1

95. UDP-N-acetylmuramoyl-L-alanyl-D-glutamate synthetase, EC 6.3.2.9
   ATP + D-Glutamate + UDP-N-acetylmuramoyl-L-alanine => ADP + H+ + Phosphate + UDP-N-acetylmuramoyl-L-alanyl-D-glutamate  (cytosol)
   Genes: WP_027794416.1

96. UDP-N-acetylmuramoyl-L-alanyl-D-glutamyl-meso-2,6-diaminopimelate synthetase, EC 6.3.2.13
   Meso-2,6-Diaminoheptanedioate + ATP + UDP-N-acetylmuramoyl-L-alanyl-D-glutamate => ADP + H+ + Phosphate + UDP-N-acetylmuramoyl-L-alanyl-D-gamma-glutamyl-meso-2,6-diaminopimelate  (cytosol)
   Genes: WP_027794419.1

97. Alpha-D-glucose cytidylyltransferase, EC 2.7.7.33
   CTP + D-Glucose 1-phosphate + H+ <=> Diphosphate + CDP-glucose  (cytosol)
   Genes: WP_027796621.1

98. CDP glucose 4 6 dehydratase, EC 4.2.1.45
   CDP-glucose => H2O + CDP-4-dehydro-6-deoxy-D-glucose  (cytosol)

99. CDP 4 dehydro 6 deoxyglucose reductase
   H+ + Nicotinamide adenine dinucleotide - reduced + CDP-4-dehydro-6-deoxy-D-glucose => H2O + Nicotinamide adenine dinucleotide + CDP-4-dehydro-3-6-dideoxy-D-glucose  (cytosol)

100. CDP abequose synthase
   H+ + Nicotinamide adenine dinucleotide - reduced + CDP-4-dehydro-3-6-dideoxy-D-glucose => Nicotinamide adenine dinucleotide + CDP-abequose  (cytosol)

101. Abequosyl transferase
   CDP-abequose + Undecaprenyl diphosphate galactose-rhamnose-mannose => CDP + H+ + Undecaprenyl diphosphate galactose-rhamnose-mannose-abequose  (cytosol)

102. O-antigen Acetyl-Transferase
   Acetyl-CoA + Undecaprenyl diphosphate galactose-rhamnose-mannose-abequose => Coenzyme A + Undecaprenyl diphosphate galactose-rhamnose-mannose-abequose-acetyl  (cytosol)

103. Glucose-1-phosphate thymidylyltransferase, EC 2.7.7.24
   DTTP + D-Glucose 1-phosphate + H+ => DTDPglucose + Diphosphate  (cytosol)
   Genes: WP_027796614.1 or WP_027796621.1 or WP_027796628.1

104. DTDPglucose 4,6-dehydratase, EC 4.2.1.46
   DTDPglucose => DTDP-4-dehydro-6-deoxy-D-glucose + H2O  (cytosol)
   Genes: WP_027796605.1 or WP_027796629.1 or WP_027797987.1 or WP_084168756.1

105. DTDP-4-dehydrorhamnose 3,5-epimerase, EC 5.1.3.13
   DTDP-4-dehydro-6-deoxy-D-glucose => DTDP-4-dehydro-6-deoxy-L-mannose  (cytosol)
   Genes: WP_027796627.1

106. DTDP-4-dehydrorhamnose reductase, EC 1.1.1.133
   DTDP-4-dehydro-6-deoxy-L-mannose + H+ + Nicotinamide adenine dinucleotide phosphate - reduced => DTDP-L-rhamnose + Nicotinamide adenine dinucleotide phosphate  (cytosol)
   Genes: WP_027796626.1

107. Rhamnosyl transferase
   DTDP-L-rhamnose + Undecaprenyl diphosphate galactose => DTDP + H+ + Undecaprenyl diphosphate galactose-rhamnose  (cytosol)

108. Mannosyl transferase
   GDP-D-mannose + Undecaprenyl diphosphate galactose-rhamnose => GDP + H+ + Undecaprenyl diphosphate galactose-rhamnose-mannose  (cytosol)

109. UTP-glucose-1-phosphate uridylyltransferase (irreversible), EC 2.7.7.9
   D-Glucose 1-phosphate + H+ + UTP => Diphosphate + UDPglucose  (cytosol)
   Genes: WP_027793405.1

110. UDPglucose 6-dehydrogenase, EC 1.1.1.22
   H2O + 2 Nicotinamide adenine dinucleotide + UDPglucose => 3 H+ + 2 Nicotinamide adenine dinucleotide - reduced + UDP-D-glucuronate  (cytosol)
   Genes: WP_043203804.1

111. Glutamine-fructose-6-phosphate transaminase, EC 2.6.1.16
   D-Fructose 6-phosphate + L-Glutamine => D-Glucosamine 6-phosphate + L-Glutamate  (cytosol)
   Genes: WP_027792944.1 or WP_027795949.1

112. Phosphoglucosamine mutase, EC 5.4.2.10
   D-Glucosamine 1-phosphate <=> D-Glucosamine 6-phosphate  (cytosol)
   Genes: WP_027795217.1

113. Glutamate racemase, EC 5.1.1.3
   D-Glutamate <=> L-Glutamate  (cytosol)
   Genes: WP_027797765.1 or WP_043203884.1

114. Myo-inositol 1-phosphatase, EC 3.1.3.25
   H2O + 1D-myo-Inositol 1-phosphate => Myo-Inositol + Phosphate  (cytosol)
   Genes: WP_027793557.1

115. Undecaprenyl-diphosphatase
   H2O + Undecaprenyl diphosphate => H+ + Phosphate + Undecaprenyl phosphate  (cytosol)
   Genes: WP_027793368.1 or WP_027794117.1

116. Undecaprenol-phosphate galactosephosphotransferase
   2 H+ + Undecaprenyl phosphate + UDPgalactose => UMP + Undecaprenyl diphosphate galactose  (cytosol)

117. Undecaprenyl-diphosphatase (periplasm)
   H2O + Undecaprenyl diphosphate => H+ + Phosphate + Undecaprenyl phosphate  (extracellular space)
   Genes: WP_027793368.1

118. GDP-mannose phyrophosphatase, EC 3.6.1.21
   GDP-D-mannose + H2O => GMP + 2 H+ + D-Mannose 1-phosphate  (cytosol)
   Genes: WP_027797136.1

119. Mannose-1-phosphate guanylyltransferase (GDP), EC 2.7.7.22
   GDP + H+ + D-Mannose 1-phosphate => GDP-D-mannose + Phosphate  (cytosol)
   Genes: WP_027794328.1 or WP_027796559.1 or WP_027797478.1

Genes: WP_027793623.1, WP_027795200.1, WP_027795261.1, WP_027795493.1, WP_027795677.1, WP_027795881.1, WP_027796925.1, WP_027795260.1, WP_027795263.1, WP_027797187.1, WP_027793422.1, WP_027794412.1, WP_027793317.1, WP_027793570.1, WP_043203732.1, WP_027793174.1, WP_027793175.1, WP_043202214.1, WP_027793063.1, WP_027794817.1, WP_027794822.1, WP_027796392.1, WP_027796541.1, WP_027797918.1, WP_084168418.1, WP_027792945.1, WP_027795130.1, WP_027796621.1, WP_027796614.1, WP_027796628.1, WP_027793405.1, WP_027797136.1, WP_027792944.1, WP_027795949.1, WP_027797765.1, WP_043203884.1, WP_027794328.1, WP_027796559.1, WP_027797478.1, WP_027793557.1, WP_027794417.1, WP_027795217.1, WP_027796627.1, WP_027796626.1, WP_027796605.1, WP_027796629.1, WP_027797987.1, WP_084168756.1, WP_027794419.1, WP_027797344.1, WP_027794414.1, WP_027794416.1, WP_027794413.1, WP_027795745.1, WP_027793368.1, WP_027794117.1, WP_043203804.1, WP_027794418.1